1-deoxy-D-xylulose 5-phosphate biosynthesis in Marinobacter nauticus

Class: Metabolic intermediate biosynthesis. Proteins placed by automatic annotation (unreviewed entries).

Sub-pathway: 1-deoxy-D-xylulose 5-phosphate from D-glyceraldehyde 3-phosphate and pyruvate
Step 1 of 1: 1-deoxy-D-xylulose-5-phosphate synthase (EC 2.2.1.7). Genes: dxs (BEE62_15240, A0A1M2V182)
  D-glyceraldehyde 3-phosphate + pyruvate + H(+) = 1-deoxy-D-xylulose 5-phosphate + CO2 [RHEA:12605]
